EMBL GEMs Devosia insulae DS 56: Reactions with no subsystem
Organism: Devosia insulae DS 56
19 reactions and 13 genes.

1. Alcohol dehydrogenase (propanol), EC 1.1.1.202
   NAD+ + 1-Propanol ⇌ H+ + NADH + Propanal  (cytosol)
   Genes: WP_069907912.1 or WP_069911466.1

2. Cystathionine b synthase
   L-Homocysteine + L-Serine → H2O + L Cystathionine  (cytosol)

3. Cystathionine g lyase
   H2O + L Cystathionine → 2-Oxobutanoate + L-Cysteine + Ammonium  (cytosol)
   Genes: WP_069907589.1

4. SCYSSL
   2 Reduced glutathione + S-Sulfo-L-cysteine ⇌ L-Cysteine + Oxidized glutathione + H+ + Sulfite  (cytosol)

5. Biomass reaction
   0.000215957 10-Formyltetrahydrofolate + 0.497466 L-Alanine + 0.000215957 S-Adenosyl-L-methionine + 0.286451 L-Arginine + 0.233442 L-Asparagine + 0.233442 L-Aspartate + 52.4155 ATP + 0.00504062 Calcium + 0.00504062 Chloride + 0.000557809 CoA + 9.68419e-05 Co2+ + 0.129292 CTP + 0.000686609 Cu2+ + 0.0886878 L-Cysteine + 0.0253397 DATP + 0.0261638 DCTP + 0.0261638 DGTP + 0.0253397 DTTP + 0.000215957 FAD + 0.00650293 Fe2+ + 0.00756142 Fe3+ + 0.254849 L-Glutamine + 0.254849 L-Glutamate + 0.59329 Glycine + 0.208303 GTP + 47.0666 H2O + 0.0917461 L-Histidine + 0.281354 L-Isoleucine + 0.189029 Potassium + 0.436303 L-Leucine + 0.332324 L-Lysine + 0.148832 L-Methionine + 0.00840103 Magnesium + 0.000215957 5,10-Methylenetetrahydrofolate + 0.000669178 Mn2+ + 9.68419e-05 Menaquinol 8 + 0.00177318 NAD+ + 0.000432883 NADP+ + 0.179414 L-Phenylalanine + 0.214074 L-Proline + 0.000215957 Pyridoxal 5'-phosphate + 0.000215957 Riboflavin + 0.208977 L-Serine + 0.004201 Sulfate + 0.000215957 5,6,7,8-Tetrahydrofolate + 0.000215957 Thiamine diphosphate + 0.245675 L-Threonine + 0.0550478 L-Tryptophan + 0.133541 L-Tyrosine + 0.0968419 Undecaprenyl-diphospho-N-acetylmuramoyl-(N-acetylglucosamine)-L-ala-D-glu-meso-2,6-diaminopimeloyl-D-ala-D-ala + 0.139553 UTP + 0.409798 L-Valine + 0.000330231 Zinc → 52.2462 ADP + 52.2462 H+ + 52.242 Phosphate + 0.749462 Diphosphate  (cytosol)

6. NAD(P)H-flavin oxidoreductase, EC 1.5.1.39
   Reduced FMN + NADP+ → FMN + H+ + NADPH  (cytosol)
   Genes: WP_069912584.1

7. Glutaredoxin reductase, EC 1.8.4.2
   Glutaredoxin (oxidized) + 2 Reduced glutathione → Glutaredoxin (reduced) + Oxidized glutathione  (cytosol)
   Genes: WP_069909212.1 or WP_069910227.1

8. Glutathione peroxidase
   Oxidized glutathione + 2 H2O ⇌ 2 Reduced glutathione + Hydrogen peroxide  (extracellular space)
   Genes: WP_069911273.1

9. IMP cyclohydrolase, EC 3.5.4.10
   5-Formamido-1-(5-phospho-D-ribosyl)imidazole-4-carboxamide → H2O + IMP  (cytosol)
   Genes: WP_069909855.1

10. Acetohydroxy acid isomeroreductase, EC 1.1.1.86
   (S)-2-Acetolactate + H+ + NADPH → (R)-2,3-Dihydroxy-3-methylbutanoate + NADP+  (cytosol)
   Genes: WP_069910480.1

11. 3-ketoacyl-CoA thiolase, EC 2.3.1.9
   3-Oxohexanoyl-CoA + CoA → Acetyl-CoA + Butanoyl-CoA  (cytosol)
   Genes: WP_069909634.1

12. 3-ketoacyl-CoA thiolase, EC 2.3.1.9
   3-Oxooctanoyl-CoA + CoA → Acetyl-CoA + Hexanoyl-CoA (n-C6:0CoA)  (cytosol)
   Genes: WP_069909634.1

13. 3-ketoacyl-CoA thiolase, EC 2.3.1.9
   3-Oxodecanoyl-CoA + CoA → Acetyl-CoA + Octanoyl-CoA (n-C8:0CoA)  (cytosol)
   Genes: WP_069909634.1

14. 3-ketoacyl-CoA thiolase, EC 2.3.1.9
   3-Oxododecanoyl-CoA + CoA → Acetyl-CoA + Decanoyl-CoA (n-C10:0CoA)  (cytosol)
   Genes: WP_069909634.1

15. 3-ketoacyl-CoA thiolase, EC 2.3.1.9
   3-Oxotetradecanoyl-CoA + CoA → Acetyl-CoA + Dodecanoyl-CoA (n-C12:0CoA)  (cytosol)
   Genes: WP_069909634.1

16. 3-ketoacyl-CoA thiolase, EC 2.3.1.9
   3-Oxohexadecanoyl-CoA + CoA → Acetyl-CoA + Tetradecanoyl-CoA (n-C14:0CoA)  (cytosol)
   Genes: WP_069909634.1

17. Phosphoglucosamine mutase, EC 5.4.2.10
   D-Glucosamine 6-phosphate → D-Glucosamine 1-phosphate  (cytosol)
   Genes: WP_069910253.1

18. Phosphoglycerate kinase
   3-Phospho-D-glyceroyl phosphate + ADP ⇌ 3-Phospho-D-glycerate + ATP  (cytosol)
   Genes: WP_069909372.1

19. Xylose isomerase, EC 5.3.1.5
   D-Fructose → D-Glucose  (cytosol)
   Genes: WP_069910315.1